Pathway: Alanine, aspartate and glutamate metabolism - Psychrobacter raelei
KEGG pathway prae00250
Organism: Psychrobacter raelei (Prokaryotes > Bacteria > other Gammaproteobacteria > Psychrobacter)
Genes are placed on KEGG's reference pathway by orthology. The organism may not use every step.
Only part of this genome's gene assignments is listed here.
Class: Metabolism > Amino acid metabolism

## Reactions
- 4-Aminobutanoate <=> Succinate semialdehyde. 4-Aminobutanoate + 2-Oxoglutarate <=> Succinate semialdehyde + L-Glutamate (R01648, EC 2.6.1.19). Catalysed by 4-aminobutyrate aminotransferase / (S)-3-amino-2-methylpropionate transaminase / 5-aminovalerate transaminase: gabT (MN210_10095).
- L-Glutamate <=> Ammonia + 2-Oxoglutarate. L-Glutamate + NADP+ + H2O <=> 2-Oxoglutarate + Ammonia + NADPH + H+ (R00248, EC 1.4.1.13, 1.4.1.4). Catalysed by glutamate dehydrogenase (NADP+): gdhA (MN210_07600); glutamate synthase (NADPH) large chain: gltB (MN210_16580).
- L-Glutamine + 2-Oxoglutarate => L-Glutamate. 2 L-Glutamate + NADP+ <=> L-Glutamine + 2-Oxoglutarate + NADPH + H+ (R00114, EC 1.4.1.13). Catalysed by glutamate synthase (NADPH) large chain: gltB.
- L-Glutamate => L-Glutamine. ATP + L-Glutamate + Ammonia <=> ADP + Orthophosphate + L-Glutamine (R00253, EC 6.3.1.2). Catalysed by glutamine synthetase: glnA (MN210_11200).
- L-Glutamine => Ammonia + L-Glutamate. L-Glutamine + H2O <=> L-Glutamate + Ammonia (R00256, EC 6.3.5.5). Catalysed by carbamoyl-phosphate synthase large subunit: carB (MN210_18050); carbamoyl-phosphate synthase small subunit: carA (MN210_05730).
- L-Glutamine => Carbamoyl phosphate. 2 ATP + L-Glutamine + HCO3- + H2O <=> 2 ADP + Orthophosphate + L-Glutamate + Carbamoyl phosphate (R00575, EC 6.3.5.5). Catalysed by carbamoyl-phosphate synthase large subunit: carB; carbamoyl-phosphate synthase small subunit: carA.
- L-Glutamine => D-Glucosamine 6-phosphate. L-Glutamine + D-Fructose 6-phosphate <=> L-Glutamate + D-Glucosamine 6-phosphate (R00768, EC 2.6.1.16). Catalysed by glutamine---fructose-6-phosphate transaminase (isomerizing): glmS (MN210_15705).
- L-Glutamine => 5-Phosphoribosylamine. 5-Phosphoribosylamine + Diphosphate + L-Glutamate <=> L-Glutamine + 5-Phospho-alpha-D-ribose 1-diphosphate + H2O (R01072, EC 2.4.2.14). Catalysed by amidophosphoribosyltransferase: purF (MN210_06335).
- (S)-1-Pyrroline-5-carboxylate <=> L-Glutamate. (S)-1-Pyrroline-5-carboxylate + NAD+ + 2 H2O <=> L-Glutamate + NADH + H+ (R00707, EC 1.2.1.88). Catalysed by RHH-type transcriptional regulator, proline utilization regulon repressor / proline dehydrogenase / delta 1-pyrroline-5-carboxylate dehydrogenase: putA (MN210_10355).
- (S)-1-Pyrroline-5-carboxylate <=> L-Glutamate. (S)-1-Pyrroline-5-carboxylate + NADP+ + 2 H2O <=> L-Glutamate + NADPH + H+ (R00708, EC 1.2.1.88). Catalysed by RHH-type transcriptional regulator, proline utilization regulon repressor / proline dehydrogenase / delta 1-pyrroline-5-carboxylate dehydrogenase: putA.
- L-Aspartate => Oxaloacetate. L-Aspartate + H2O + Oxygen <=> Oxaloacetate + Ammonia + Hydrogen peroxide (R00357, EC 1.4.3.16). Catalysed by L-aspartate oxidase: nadB (MN210_19235).
- L-Aspartate <=> L-Asparagine. ATP + L-Aspartate + L-Glutamine + H2O <=> AMP + Diphosphate + L-Asparagine + L-Glutamate (R00578, EC 6.3.5.4). Catalysed by asparagine synthase (glutamine-hydrolysing): asnB (MN210_17645).
- N6-(1,2-Dicarboxyethyl)-AMP => Fumarate. N6-(1,2-Dicarboxyethyl)-AMP <=> Fumarate + AMP (R01083, EC 4.3.2.2). Catalysed by adenylosuccinate lyase: purB (MN210_06480).
- N-(L-Arginino)succinate => Fumarate. N-(L-Arginino)succinate <=> Fumarate + L-Arginine (R01086, EC 4.3.2.1). Catalysed by argininosuccinate lyase: argH (MN210_15615).
